Organism: Arabidopsis thaliana
Source: MapMan bin assignment (Mercator4 X4, Ensembl Plants 39)

Genes assigned to this bin (1):
- ORC5 (origin recognition complex protein 5)

MapMan bin: Cell cycle > interphase > DNA replication > preinitiation > origin recognition complex > ORC5 component
Identifier: 13.2.2.1.1.5
Parent bin: Cell cycle > interphase > DNA replication > preinitiation > origin recognition complex
